A KEGG organism pathway
Organism: Strix uralensis (Ural owl) (Eukaryotes > Animals > Birds > Strigiformes)
Derived from the reference map by orthology, which does not show that the pathway is active here.
Only part of this genome's gene assignments is listed here.

[Reaction sequence 1 (genes listed for only part of it)]
(1) (Gal)2 (GlcA)1 (Xyl)1 (Ser)1 => (Gal)2 (GlcA)1 (GlcNAc)1 (Xyl)1 (Ser)1. UDP-N-acetyl-D-glucosamine + G00157 <=> UDP + G00162 (R05930, EC 2.4.1.223). Catalysed by alpha-1,4-N-acetylglucosaminyltransferase EXTL2: EXTL2 (141946589).
(2) (Gal)2 (GlcA)1 (GlcNAc)1 (Xyl)1 (Ser)1 => (Gal)2 (GlcA)2 (GlcNAc)1 (Xyl)1 (Ser)1. UDP-D-glucuronate + G00162 <=> UDP + G00163 (R05935, EC 2.4.1.225). Catalysed by glucuronyl/N-acetylglucosaminyl transferase EXT1: EXT1 (141951095), EXTL1 (141954663); glucuronyl/N-acetylglucosaminyl transferase EXT2: EXT2 (141935857).
(3) (Gal)2 (GlcA)2 (GlcNAc)1 (Xyl)1 (Ser)1 => (Gal)2 (GlcA)2 (GlcNAc)2 (Xyl)1 (Ser)1. Reaction R05936.

[Reaction sequence 2 (genes listed for only part of it)]
(1) [Protein]-L-serine => (Xyl)1 (Ser)1. UDP-D-xylose + [Protein]-L-serine <=> UDP + G00154 (R05925, EC 2.4.2.26). Catalysed by protein xylosyltransferase: XYLT1 (141950721).
(2) (Xyl)1 (Ser)1 => (Gal)1 (Xyl)1 (Ser)1. UDP-D-galactose + G00154 <=> UDP + G00155 (R05926, EC 2.4.1.133). Catalysed by xylosylprotein 4-beta-galactosyltransferase: B4GALT7 (141949597).
(3) (Gal)1 (Xyl)1 (Ser)1 => (Gal)2 (Xyl)1 (Ser)1. Reaction R05927.
(4) (Gal)2 (Xyl)1 (Ser)1 => (Gal)2 (GlcA)1 (Xyl)1 (Ser)1. Reaction R05928.

[Further reactions]
* G00164 + UDP-D-glucuronate <=> G00165 + UDP (R10138, EC 2.4.1.225). Catalysed by glucuronyl/N-acetylglucosaminyl transferase EXT1: EXT1, EXTL1; glucuronyl/N-acetylglucosaminyl transferase EXT2: EXT2.
* G00165 + UDP-N-acetyl-D-glucosamine <=> G13062 + UDP (R10139, EC 2.4.1.224). Catalysed by glucuronyl/N-acetylglucosaminyl transferase EXT1: EXT1, EXTL1; glucuronyl/N-acetylglucosaminyl transferase EXT2: EXT2.

[Other genes on the map]
* GLCE (141948264): heparosan-N-sulfate-glucuronate 5-epimerase [K01793; EC 5.1.3.17]
* NDST1 (141949755): heparan sulfate N-deacetylase/N-sulfotransferase NDST1 [K02576; EC 3.5.1.-, 2.8.2.8]
* NDST2 (141945872): heparan sulfate N-deacetylase/N-sulfotransferase NDST2 [K02577; EC 3.5.1.-, 2.8.2.8]
* 141942939: heparan sulfate N-deacetylase/N-sulfotransferase NDST3 [K02578; EC 3.5.1.-, 2.8.2.8]
* 141942937: heparan sulfate N-deacetylase/N-sulfotransferase NDST4 [K02579; EC 3.5.1.-, 2.8.2.8]
* HS3ST2 (141950900): [heparan sulfate]-glucosamine 3-sulfotransferase 2 [K07808; EC 2.8.2.29]
* HS3ST3B1 (141952150): [heparan sulfate]-glucosamine 3-sulfotransferase 3 [K07809; EC 2.8.2.30]
* 141952200: [heparan sulfate]-glucosamine 3-sulfotransferase 3 [K07809; EC 2.8.2.30]
* HS3ST5 (141941775): [heparan sulfate]-glucosamine 3-sulfotransferase 5 [K08104; EC 2.8.2.23]

The pathway described above: Glycosaminoglycan biosynthesis - heparan sulfate / heparin - Strix uralensis (Ural owl)
KEGG pathway sura00534
Class: Metabolism > Glycan biosynthesis and metabolism

[Modules complete in this genome]
* Glycosaminoglycan biosynthesis, heparan sulfate backbone (M00059)
